MapMan bin: Lipid metabolism > sphingolipid metabolism > ceramide biosynthesis > delta-4 sphingolipid desaturase (DSD)
Species: Arabidopsis thaliana
Database: MapMan bin assignment (MapMan store resource 532)
Identifier: 5.4.1.4
Parent bin: Lipid metabolism > sphingolipid metabolism > ceramide biosynthesis

Genes assigned to this bin (1):
- DES-1-LIKE (fatty acid desaturase family protein)
